AGORA2 Rothia mucilaginosa M508: Bile acid metabolism
Organism: Rothia mucilaginosa M508
3 reactions and 2 genes.

1. 7alpha,12alpha-dihydroxy-3-oxochol-4-enoate hydro-lyase
   7alpha,12alpha-Dihydroxy-3-oxochol-4-enoate <=> H2O + 12alpha-Hydroxy-3-oxochola-4,6-dienoate  (cytosol)
   Genes: WP_005506838.1

2. Glycodeoxycholate hydrolysis by bile salt hydrolase (EC 3.5.1.24)
   Glycodeoxycholic Acid + H2O => deoxycholic acid + Glycine + H+  (extracellular space)
   Genes: WP_005504199.1

3. Taurodeoxycholate hydrolysis by bile salt hydrolase (EC 3.5.1.24)
   H2O + Taurodeoxycholic acid => deoxycholic acid + Taurine  (extracellular space)
   Genes: WP_005504199.1